Organism: Pseudodesulfovibrio aespoeensis Aspo-2, genome GCF_000176915.2 (Thermodesulfobacteriota); 4 of 7 orthologous groups of one pathway present.

- NrdD, Anaerobic ribonucleoside-triphosphate reductase (COG1328; EC 1.1.98.6): DAES_RS04855 (WP_013513919.1, 686 aa), DAES_RS12590 (WP_013515413.1, 685 aa)
  a ribonucleoside 5'-triphosphate + formate + H(+) = a 2'-deoxyribonucleoside 5'-triphosphate + CO2 + H2O
- Dut, dUTP pyrophosphatase (dUTPase) (COG0756; EC 3.6.1.23): DAES_RS07645 (WP_013514461.1, 152 aa)
  dUTP + H2O = dUMP + diphosphate + H(+)
- ThyX, Thymidylate synthase, FAD-dependent (COG1351; EC 2.1.1.148): DAES_RS11050 (WP_013515108.1, 244 aa)
  dUMP + (6R)-5,10-methylene-5,6,7,8-tetrahydrofolate + NADPH + H(+) = dTMP + (6S)-5,6,7,8-tetrahydrofolate + NADP(+)
- Tmk, Thymidylate kinase (COG0125; EC 2.7.4.9): DAES_RS08780 (WP_013514677.1, 213 aa)
  dTMP + ATP = dTDP + ADP
Not found in this genome: Dcd (COG0717), Dut2 (COG4508), ThyA (COG0207)

Pathway or system: Thymidylate biosynthesis.
